N-acetylneuraminate degradation in Colobus angolensis palliatus

Class: Amino-sugar metabolism. Proteins placed by automatic annotation (unreviewed entries).

Sub-pathway: D-fructose 6-phosphate from N-acetylneuraminate
Step 4 of 5: N-acetylglucosamine-6-phosphate deacetylase (EC 3.5.1.25). Genes: ENSCANG00000032866.1 (A0A2K5IQ87)
  N-acetyl-D-glucosamine 6-phosphate + H2O = D-glucosamine 6-phosphate + acetate [RHEA:22936]

Not placed at a step:
Member: N-acylglucosamine 2-epimerase (EC 5.1.3.8). Genes: ENSCANG00000033263.1 (A0A2K5ISR9)
  an N-acyl-D-glucosamine = an N-acyl-D-mannosamine [RHEA:19033]
